One subsystem of Hypericibacter-adhaerens (paromita98/RECONSTRUCTION-OF-GENOME-SCALE-METABOLIC-MODEL), a genome-scale metabolic model of Hypericibacter adhaerens: 33 reactions and 1 gene.

1. Butanoate:CoA ligase (AMP-forming), EC 6.2.1.3
   ATP + CoA + Butyrate → PPi + H+ + AMP + Butyryl-CoA  (cytosol)
   Genes: NZ_CP042582_1_3287269_3285674

2. Palmitate:CoA ligase (AMP-forming), EC 6.2.1.3
   ATP + CoA + Palmitate → PPi + H+ + AMP + Palmitoyl-CoA  (cytosol)
   Genes: NZ_CP042582_1_3287269_3285674

3. FACOAL140(ISO), EC 6.2.1.3
   ATP + CoA + fa1 → PPi + AMP + fa1coa  (cytosol)
   Genes: NZ_CP042582_1_3287269_3285674

4. FACOAL150(anteiso), EC 6.2.1.3
   ATP + CoA + fa4 → PPi + AMP + fa4coa  (cytosol)
   Genes: NZ_CP042582_1_3287269_3285674

5. FACOAL150(ISO), EC 6.2.1.3
   ATP + CoA + fa3 → PPi + AMP + fa3coa  (cytosol)
   Genes: NZ_CP042582_1_3287269_3285674

6. FACOAL160(ISO), EC 6.2.1.3
   ATP + CoA + fa6 → PPi + AMP + fa6coa  (cytosol)
   Genes: NZ_CP042582_1_3287269_3285674

7. FACOAL170(anteiso), EC 6.2.1.3
   ATP + CoA + fa12 → PPi + AMP + fa12coa  (cytosol)
   Genes: NZ_CP042582_1_3287269_3285674

8. FACOAL170(ISO), EC 6.2.1.3
   ATP + CoA + fa11 → PPi + AMP + fa11coa  (cytosol)
   Genes: NZ_CP042582_1_3287269_3285674

9. acyl-coenzyme A ligase, EC 6.2.1.3
   ATP + CoA + Myristic acid → PPi + H+ + AMP + Myristoyl-CoA  (cytosol)
   Genes: NZ_CP042582_1_3287269_3285674

10. fatty-acid-CoA ligase (decanoate transport via vectoral Co-A coupling), EC 6.2.1.3
   ATP [cytosol] + CoA [cytosol] + H+ [extracellular space] + Decanoate [extracellular space] → PPi [cytosol] + 2 H+ [cytosol] + AMP [cytosol] + Decanoyl-CoA [cytosol]
   Genes: NZ_CP042582_1_3287269_3285674

11. fatty-acid-CoA ligase (dodecanoate transport via vectoral Co-A coupling), EC 6.2.1.3
   ATP [cytosol] + CoA [cytosol] + H+ [extracellular space] + ddca [extracellular space] → PPi [cytosol] + 2 H+ [cytosol] + AMP [cytosol] + Lauroyl-CoA [cytosol]
   Genes: NZ_CP042582_1_3287269_3285674

12. fatty-acid-CoA ligase (tetradecanoate transport via vectoral Co-A coupling), EC 6.2.1.3
   ATP [cytosol] + CoA [cytosol] + H+ [extracellular space] + Myristic acid [extracellular space] → PPi [cytosol] + 2 H+ [cytosol] + AMP [cytosol] + Myristoyl-CoA [cytosol]
   Genes: NZ_CP042582_1_3287269_3285674

13. fatty-acid-CoA ligase (tetradecenoate transport via vectoral Co-A coupling), EC 6.2.1.3
   ATP [cytosol] + CoA [cytosol] + H+ [extracellular space] + tetradecenoate [extracellular space] → PPi [cytosol] + H+ [cytosol] + AMP [cytosol] + Tetradecenoyl-CoA [cytosol]
   Genes: NZ_CP042582_1_3287269_3285674

14. fatty-acid-CoA ligase (hexadecanoate transport via vectoral Co-A coupling), EC 6.2.1.3
   ATP [cytosol] + CoA [cytosol] + H+ [extracellular space] + Palmitate [extracellular space] → PPi [cytosol] + 2 H+ [cytosol] + AMP [cytosol] + Palmitoyl-CoA [cytosol]
   Genes: NZ_CP042582_1_3287269_3285674

15. fatty-acid-CoA ligase (hexadecenoate transport via vectoral Co-A coupling), EC 6.2.1.3
   ATP [cytosol] + CoA [cytosol] + H+ [extracellular space] + hexadecenoate [extracellular space] → PPi [cytosol] + H+ [cytosol] + AMP [cytosol] + Hexadecenoyl-CoA [cytosol]
   Genes: NZ_CP042582_1_3287269_3285674

16. fatty-acid-CoA ligase (octadecanoate transport via vectoral Co-A coupling), EC 6.2.1.3
   ATP [cytosol] + CoA [cytosol] + H+ [extracellular space] + ocdca [extracellular space] → PPi [cytosol] + 2 H+ [cytosol] + AMP [cytosol] + strcoa [cytosol]
   Genes: NZ_CP042582_1_3287269_3285674

17. fatty-acid-CoA ligase (octadecenoate transport via vectoral Co-A coupling), EC 6.2.1.3
   ATP [cytosol] + CoA [cytosol] + H+ [extracellular space] + octadecenoate [extracellular space] → PPi [cytosol] + H+ [cytosol] + AMP [cytosol] + Octadecenoyl-CoA [cytosol]
   Genes: NZ_CP042582_1_3287269_3285674

18. fatty-acid-CoA ligase (hexanoate transport via vectoral Co-A coupling), EC 6.2.1.3
   ATP [cytosol] + CoA [cytosol] + H+ [extracellular space] + Hexanoate [extracellular space] → PPi [cytosol] + 2 H+ [cytosol] + AMP [cytosol] + Hexanoyl-CoA [cytosol]
   Genes: NZ_CP042582_1_3287269_3285674

19. fatty-acid-CoA ligase (octanoate transport via vectoral Co-A coupling), EC 6.2.1.3
   ATP [cytosol] + CoA [cytosol] + H+ [extracellular space] + octanoate [extracellular space] → PPi [cytosol] + 2 H+ [cytosol] + AMP [cytosol] + Octanoyl-CoA [cytosol]
   Genes: NZ_CP042582_1_3287269_3285674

20. octanoyl-CoA ligase, EC 6.2.1.3
   ATP + CoA + octanoate → PPi + H+ + AMP + Octanoyl-CoA  (cytosol)
   Genes: NZ_CP042582_1_3287269_3285674

21. fatty-acid--CoA ligase (octadecynoate), EC 6.2.1.3
   ATP + CoA + octadecynoate → PPi + AMP + Octadecynoyl-CoA  (cytosol)
   Genes: NZ_CP042582_1_3287269_3285674

22. acyl-coenzyme A ligase, EC 6.2.1.3
   ATP + CoA + ocdca → PPi + H+ + AMP + strcoa  (cytosol)
   Genes: NZ_CP042582_1_3287269_3285674

23. acyl-coenzyme A ligase, EC 6.2.1.3
   ATP + CoA + ddca → PPi + H+ + AMP + Lauroyl-CoA  (cytosol)
   Genes: NZ_CP042582_1_3287269_3285674

24. fatty-acid--CoA ligase (decanoate), peroxisomal, EC 6.2.1.3
   ATP + CoA + Decanoate → PPi + H+ + AMP + Decanoyl-CoA  (cytosol)
   Genes: NZ_CP042582_1_3287269_3285674

25. fatty-acid--CoA ligase (Iso-C16:1), EC 6.2.1.3
   ATP + CoA + Fatty acid (Iso-C16:1) ⇌ PPi + H+ + AMP + Iso-C16:1 CoA  (cytosol)
   Genes: NZ_CP042582_1_3287269_3285674

26. fatty-acid--CoA ligase (anteiso-C17:1), EC 6.2.1.3
   ATP + CoA + Fatty acid (Anteiso-C17:1) ⇌ PPi + H+ + AMP + Anteiso-C17:1 CoA  (cytosol)
   Genes: NZ_CP042582_1_3287269_3285674

27. fatty-acid--CoA ligase (Iso-C17:1), EC 6.2.1.3
   ATP + CoA + Fatty acid (Iso-C17:1) ⇌ PPi + H+ + AMP + Iso-C17:1 CoA  (cytosol)
   Genes: NZ_CP042582_1_3287269_3285674

28. fatty-acid--CoA ligase (Iso-C14:0), EC 6.2.1.3
   ATP + CoA + fa1 → PPi + AMP + Iso-C14:0 CoA  (cytosol)
   Genes: NZ_CP042582_1_3287269_3285674

29. fatty-acid--CoA ligase (anteiso-C15:0), EC 6.2.1.3
   ATP + CoA + fa4 → PPi + AMP + Anteiso-C15:0 CoA  (cytosol)
   Genes: NZ_CP042582_1_3287269_3285674

30. fatty-acid--CoA ligase (Iso-C15:0), EC 6.2.1.3
   ATP + CoA + fa3 → PPi + AMP + Iso-C15:0 CoA  (cytosol)
   Genes: NZ_CP042582_1_3287269_3285674

31. fatty-acid--CoA ligase (Iso-C16:0), EC 6.2.1.3
   ATP + CoA + fa6 → PPi + AMP + Iso-C16:0 CoA  (cytosol)
   Genes: NZ_CP042582_1_3287269_3285674

32. fatty-acid--CoA ligase (Iso-C17:0), EC 6.2.1.3
   ATP + CoA + fa11 → PPi + AMP + Iso-C17:0 CoA  (cytosol)
   Genes: NZ_CP042582_1_3287269_3285674

33. acyl coa transferase (c18:1(c9)), EC 6.2.1.3
   ATP + CoA + Oleate → PPi + H+ + AMP + cis-octadec-9-enoyl-coa  (cytosol)
   Genes: NZ_CP042582_1_3287269_3285674

Subsystem: wax esters biosynthesis II